Organism: Calamus simplicifolius
Source: MapMan bin assignment (PLAZA 5.0)

Genes assigned to this bin (1):
- CALSI_Maker00042020

MapMan bin: Photosynthesis > photophosphorylation > photosystem II > LHC-II complex > component LHCb5
Identifier: 1.1.1.1.3
Parent bin: Photosynthesis > photophosphorylation > photosystem II > LHC-II complex
